# Glycolysis / Gluconeogenesis - Leishmania orientalis
KEGG pathway loi00010
Organism: Leishmania orientalis (Eukaryotes > Protists > Euglenozoa > Kinetoplasts)
Genes are placed on KEGG's reference pathway by orthology. The organism may not use every step.
Class: Metabolism > Carbohydrate metabolism

Glycolysis is the process of converting glucose into pyruvate and generating small amounts of ATP (energy) and NADH (reducing power). It is a central pathway that produces important precursor metabolites: six-carbon compounds of glucose-6P and fructose-6P and three-carbon compounds of glycerone-P, glyceraldehyde-3P, glycerate-3P, phosphoenolpyruvate, and pyruvate. Acetyl-CoA, another important precursor metabolite, is produced by oxidative decarboxylation of pyruvate. When the enzyme genes of this pathway are examined in completely sequenced genomes, the reaction steps of three-carbon compounds from glycerone-P to pyruvate form a conserved core module, which is found in almost all organisms and which sometimes contains operon structures in bacterial genomes. Gluconeogenesis is a synthesis pathway of glucose from noncarbohydrate precursors. It is essentially a reversal of glycolysis with minor variations of alternative paths.

## Gluconeogenesis, oxaloacetate => fructose-6P (module M00003, complete in this genome)
1) Oxaloacetate => Phosphoenolpyruvate. ATP + Oxaloacetate <=> ADP + Phosphoenolpyruvate + CO2 (R00341, EC 4.1.1.49). Catalysed by phosphoenolpyruvate carboxykinase (ATP): LSCM4_04258 (92360179), LSCM4_04259 (92360180).
2) Phosphoenolpyruvate <=> 2-Phospho-D-glycerate. 2-Phospho-D-glycerate <=> Phosphoenolpyruvate + H2O (R00658, EC 4.2.1.11). Catalysed by enolase 1/2/3: LSCM4_03065 (92359017), LSCM4_04943 (92360852), LSCM4_04944 (92360853), LSCM4_04945 (92360854), LSCM4_04946 (92360855), LSCM4_04947 (92360856), LSCM4_04948 (92360857), LSCM4_04982 (92360891), LSCM4_04983 (92360892).
3) 2-Phospho-D-glycerate <=> 3-Phospho-D-glycerate (R01518, EC 5.4.2.12). Catalysed by 2,3-bisphosphoglycerate-independent phosphoglycerate mutase: LSCM4_00711 (92356720).
4) 3-Phospho-D-glycerate <=> 3-Phospho-D-glyceroyl phosphate. ATP + 3-Phospho-D-glycerate <=> ADP + 3-Phospho-D-glyceroyl phosphate (R01512, EC 2.7.2.3). Catalysed by phosphoglycerate kinase: LSCM4_02267 (92358234), LSCM4_06083 (92361942), LSCM4_06084 (92361943).
5) 3-Phospho-D-glyceroyl phosphate <=> D-Glyceraldehyde 3-phosphate. D-Glyceraldehyde 3-phosphate + Orthophosphate + NAD+ <=> 3-Phospho-D-glyceroyl phosphate + NADH + H+ (R01061, EC 1.2.1.12). Catalysed by glyceraldehyde 3-phosphate dehydrogenase (phosphorylating): LSCM4_00247 (92356270), LSCM4_01678 (92357659), LSCM4_02220 (92358188), LSCM4_02221 (92358189), LSCM4_02222 (92358190), LSCM4_02223 (92358191).
6) D-Glyceraldehyde 3-phosphate <=> Glycerone phosphate (R01015, EC 5.3.1.1). Catalysed by triosephosphate isomerase (TIM): LSCM4_05371 (92361248).
7) Glycerone phosphate + D-Glyceraldehyde 3-phosphate <=> D-Fructose 1,6-bisphosphate. D-Fructose 1,6-bisphosphate <=> Glycerone phosphate + D-Glyceraldehyde 3-phosphate (R01068, EC 4.1.2.13). Catalysed by fructose-bisphosphate aldolase, class I: LSCM4_00127 (92356151), LSCM4_00128 (92356152), LSCM4_00129 (92356153).
8) D-Fructose 1,6-bisphosphate => D-Fructose 6-phosphate. D-Fructose 1,6-bisphosphate + H2O <=> D-Fructose 6-phosphate + Orthophosphate (R00762, EC 3.1.3.11). Catalysed by fructose-1,6-bisphosphatase I: LSCM4_07575 (92363393).

## Pyruvate oxidation, pyruvate => acetyl-CoA (module M00307, complete in this genome)
1) Pyruvate + Thiamin diphosphate => 2-(alpha-Hydroxyethyl)thiamine diphosphate. Pyruvate + Thiamin diphosphate <=> 2-(alpha-Hydroxyethyl)thiamine diphosphate + CO2 (R00014, EC 1.2.4.1). Catalysed by pyruvate dehydrogenase E1 component subunit alpha: LSCM4_07136 (92362974); pyruvate dehydrogenase E1 component subunit beta: LSCM4_04529 (92360447).
2) 2-(alpha-Hydroxyethyl)thiamine diphosphate + Enzyme N6-(lipoyl)lysine <=> [Dihydrolipoyllysine-residue acetyltransferase] S-acetyldihydrolipoyllysine + Thiamin diphosphate (R03270, EC 1.2.4.1). Catalysed by pyruvate dehydrogenase E1 component subunit alpha: LSCM4_07136; pyruvate dehydrogenase E1 component subunit beta: LSCM4_04529.
3) [Dihydrolipoyllysine-residue acetyltransferase] S-acetyldihydrolipoyllysine <=> Acetyl-CoA + Enzyme N6-(dihydrolipoyl)lysine. Acetyl-CoA + Enzyme N6-(dihydrolipoyl)lysine <=> CoA + [Dihydrolipoyllysine-residue acetyltransferase] S-acetyldihydrolipoyllysine (R02569, EC 2.3.1.12). Catalysed by pyruvate dehydrogenase E2 component (dihydrolipoyllysine-residue acetyltransferase): LSCM4_00281 (92356303), LSCM4_05772 (92361636).
Alternative to steps 1-3: Pyruvate => Acetyl-CoA. Pyruvate + CoA + NAD+ <=> Acetyl-CoA + CO2 + NADH + H+ (R00209, EC 1.2.1.104). Catalysed by pyruvate dehydrogenase E1 component subunit alpha: LSCM4_07136; pyruvate dehydrogenase E1 component subunit beta: LSCM4_04529; dihydrolipoyl dehydrogenase: LSCM4_03026 (92358979), LSCM4_03372 (92359314), LSCM4_03629 (92359560); pyruvate dehydrogenase E2 component (dihydrolipoyllysine-residue acetyltransferase): LSCM4_00281, LSCM4_05772.
4) Enzyme N6-(dihydrolipoyl)lysine <=> Enzyme N6-(lipoyl)lysine. Enzyme N6-(dihydrolipoyl)lysine + NAD+ <=> Enzyme N6-(lipoyl)lysine + NADH + H+ (R07618, EC 1.8.1.4). Catalysed by dihydrolipoyl dehydrogenase: LSCM4_03026, LSCM4_03372, LSCM4_03629.

## Glycolysis (Embden-Meyerhof pathway), glucose => pyruvate (module M00001, partly present)
1) alpha-D-Glucose => alpha-D-Glucose 6-phosphate. ATP + alpha-D-Glucose <=> ADP + alpha-D-Glucose 6-phosphate (R01786, EC 2.7.1.1, 2.7.1.2). Catalysed by hexokinase: LSCM4_05734 (92361600), LSCM4_05736 (92361601); glucokinase: LSCM4_00242 (92356265), LSCM4_00243 (92356266).
2) alpha-D-Glucose 6-phosphate <=> D-Fructose 6-phosphate. Reaction R13199. No gene is listed for this step.
3) D-Fructose 6-phosphate => D-Fructose 1,6-bisphosphate. ATP + D-Fructose 6-phosphate <=> ADP + D-Fructose 1,6-bisphosphate (R00756, EC 2.7.1.11). Catalysed by 6-phosphofructokinase 1: LSCM4_03695 (92359625).
4) D-Fructose 1,6-bisphosphate <=> Glycerone phosphate + D-Glyceraldehyde 3-phosphate. Reaction R01068 (LSCM4_00127, LSCM4_00128, LSCM4_00129), as in step 7 of module M00003.
5) Glycerone phosphate <=> D-Glyceraldehyde 3-phosphate. Reaction R01015 (LSCM4_05371), as in step 6 of module M00003.
6) D-Glyceraldehyde 3-phosphate <=> 3-Phospho-D-glyceroyl phosphate. Reaction R01061 (LSCM4_00247, LSCM4_01678, LSCM4_02220, LSCM4_02221, LSCM4_02222, LSCM4_02223), as in step 5 of module M00003.
7) 3-Phospho-D-glyceroyl phosphate <=> 3-Phospho-D-glycerate. Reaction R01512 (LSCM4_02267, LSCM4_06083, LSCM4_06084), as in step 4 of module M00003.
8) 3-Phospho-D-glycerate <=> 2-Phospho-D-glycerate. Reaction R01518 (LSCM4_00711), as in step 3 of module M00003.
9) 2-Phospho-D-glycerate <=> Phosphoenolpyruvate. Reaction R00658 (LSCM4_03065, LSCM4_04943, LSCM4_04944, LSCM4_04945, LSCM4_04946, LSCM4_04947, LSCM4_04948, LSCM4_04982, LSCM4_04983), as in step 2 of module M00003.
10) Phosphoenolpyruvate => Pyruvate. ATP + Pyruvate <=> ADP + Phosphoenolpyruvate (R00200, EC 2.7.1.40). Catalysed by pyruvate kinase: LSCM4_01180 (92357176), LSCM4_01181 (92357177), LSCM4_07449 (92363270).

## Further reactions
alpha-D-Glucose <=> beta-D-Glucose (R01602, EC 5.1.3.3). Catalysed by aldose 1-epimerase: LSCM4_01271 (92357262), LSCM4_01272 (92357263), LSCM4_04657 (92360573).
beta-D-Glucose => beta-D-Glucose 6-phosphate. ATP + beta-D-Glucose <=> ADP + beta-D-Glucose 6-phosphate (R01600, EC 2.7.1.1, 2.7.1.2). Catalysed by hexokinase: LSCM4_05734, LSCM4_05736; glucokinase: LSCM4_00242, LSCM4_00243.
alpha-D-Glucose 6-phosphate <=> beta-D-Glucose 6-phosphate (R02739, EC 5.1.3.15). Catalysed by glucose-6-phosphate 1-epimerase: LSCM4_01065 (92357064).
Pyruvate <=> Phosphoenolpyruvate. ATP + Pyruvate + Orthophosphate <=> AMP + Phosphoenolpyruvate + Diphosphate (R00206, EC 2.7.9.1). Catalysed by pyruvate, orthophosphate dikinase: LSCM4_06041 (92361901).
Acetate => Acetyl-CoA. ATP + Acetate + CoA <=> AMP + Diphosphate + Acetyl-CoA (R00235, EC 6.2.1.1). Catalysed by acetyl-CoA synthetase: LSCM4_04669 (92360584), LSCM4_04699 (92360614).
Acetaldehyde <=> Acetate. Acetaldehyde + NAD+ + H2O <=> Acetate + NADH + H+ (R00710, EC 1.2.1.3). Catalysed by aldehyde dehydrogenase (NAD+): LSCM4_04464 (92360382).
Ethanol <=> Acetaldehyde. Ethanol + NADP+ <=> Acetaldehyde + NADPH + H+ (R00746, EC 1.1.1.2). Catalysed by alcohol dehydrogenase (NADP+): LSCM4_04651 (92360567).
D-Glucose 1-phosphate <=> alpha-D-Glucose 6-phosphate (R00959, EC 5.4.2.2). Catalysed by phosphoglucomutase: LSCM4_01106 (92357105), LSCM4_05780 (92361644).

## Modules complete in this genome
Glycolysis, core module involving three-carbon compounds (M00002)
Gluconeogenesis, oxaloacetate => fructose-6P (M00003)
Pyruvate oxidation, pyruvate => acetyl-CoA (M00307)
